pAo_NRRL_5592 (panAsp-GEM): Ergosterol esters metabolism
Organism: Aspergillus oryzae
3 reactions and 1 gene.

1. Diacylglycerol - sterol O-acyltransferase (r1458), EC 2.3.1.73
   diglycerides + ergosterol -> sterol ester + 1-monoglycerides  (cytoplasm)

2. Triglyceride lipase-cholesterol esterase (r1459), EC 3.1.1.13
   sterol ester + H2O -> 0.272 palmitate + 0.0051 hexadecenoate + 0.0304 stearate + 0.1534 oleic acid + 0.5573 linoleate + 0.0404 octadecatrienoic acid + ergosterol  (cytoplasm)
   Genes: cluster_8964

3. Triglyceride lipase-cholesterol esterase (r1461), EC 3.1.1.13
   sterol ester + H2O -> ergosterol + free fatty acids  (cytoplasm)
   Genes: cluster_8964